Urea cycle in Sedimentibacter saalensis

Class: Nitrogen metabolism. Proteins placed by automatic annotation (unreviewed entries).

Sub-pathway: L-ornithine and urea from L-arginine
Step 1 of 1: arginase (EC 3.5.3.1). Genes: LY60_00885 (A0A562JIB3)
  L-arginine + H2O = urea + L-ornithine [RHEA:20569]
